One subsystem of Gut microbiome atlas model msp_0067, a genome-scale metabolic model of Prevotella sp. 109 & CAG:255 (metagenomic species pangenome msp_0067): 17 reactions.
The model file names no subsystems; reactions are grouped by the subsystem or pathway that their identifiers have in BiGG, VMH, KEGG or MetaCyc, so a group may be only a fragment of its pathway.

1. 5,6,7,8-Tetrahydrofolate:NAD+ oxidoreductase, EC 1.5.1.3
   NADH + H+ + Dihydrofolate => NAD + Tetrahydrofolate  (cytosol)

2. Formate:tetrahydrofolate ligase (ADP-forming), EC 3.5.4.9, 6.3.4.3
   ATP + Formate + Tetrahydrofolate => ADP + Phosphate + 10-Formyltetrahydrofolate  (cytosol)

3. 5,10-Methenyltetrahydrofolate 5-hydrolase(decyclizing), EC 3.5.4.9, 6.3.4.3
   H2O + 5-10-Methenyltetrahydrofolate <=> H+ + 10-Formyltetrahydrofolate  (cytosol)

4. 10-Formyltetrahydrofolate:L-methionyl-tRNA N-formyltransferase, EC 2.1.2.9
   10-Formyltetrahydrofolate + L-Methionyl-tRNA => H+ + Tetrahydrofolate + N-Formylmethionyl-tRNA  (cytosol)

5. dihydrofolate reductase, EC 1.5.1.3
   2 NADP + Tetrahydrofolate => 2 NADPH + 2 H+ + Folate  (cytosol)

6. 5,6,7,8-Tetrahydrofolate:NAD+ oxidoreductase, EC 1.5.1.3
   2 NAD + Tetrahydrofolate <=> 2 NADH + 2 H+ + Folate  (cytosol)

7. 5,6,7,8-Tetrahydrofolate:NADP+ oxidoreductase, EC 1.5.1.3
   NADPH + H+ + Dihydrofolate => NADP + Tetrahydrofolate  (cytosol)

8. 5,10-methylenetetrahydrofolate:NADP+ oxidoreductase, EC 1.5.1.5
   NADP + 5-10-Methylenetetrahydrofolate <=> NADPH + 5-10-Methenyltetrahydrofolate  (cytosol)

9. S-Aminomethyldihydrolipoylprotein:(6S)-tetrahydrofolate, EC 2.1.2.10
   H2O + 5-10-Methenyltetrahydrofolate <=> H+ + 5-Formyltetrahydrofolate  (cytosol)

10. 5-Formyltetrahydrofolate cyclo-ligase (ADP-forming), EC 6.3.3.2
   ATP + 5-Formyltetrahydrofolate => ADP + Phosphate + 5-10-Methenyltetrahydrofolate  (cytosol)

11. rxn03005, EC 2.1.2.2
   H2O + 5-10-Methenyltetrahydrofolate + GAR => 2 H+ + Tetrahydrofolate + N-Formyl-GAR  (cytosol)

12. 5-Formyltetrahydrofolate:L-glutamate N-formiminotransferase, EC 2.1.2.5
   L-Glutamate + 5-Formyltetrahydrofolate => H+ + Tetrahydrofolate + N-Formyl-L-glutamate  (cytosol)

13. 5-methyltetrahydrofolate:NADP+ oxidoreductase, EC 1.5.1.20, 1.7.99.5
   NADPH + H+ + 5-10-Methylenetetrahydrofolate => NADP + 5-Methyltetrahydrofolate  (cytosol)

14. Dihydrofolate:NAD+ oxidoreductase, EC 1.5.1.3
   NAD + Dihydrofolate => NADH + H+ + Folate  (cytosol)

15. Dihydrofolate:NADP+ oxidoreductase, EC 1.5.1.3
   NADP + Dihydrofolate => NADPH + H+ + Folate  (cytosol)

16. 5-Formiminotetrahydrofolate ammonia-lyase (cyclizing), EC 4.3.1.4
   2 H+ + 5-Formiminotetrahydrofolate => NH3 + 5-10-Methenyltetrahydrofolate  (cytosol)

17. 5-methyltetrahydrofolate:NAD+ oxidoreductase, EC 1.5.1.20
   NADH + H+ + 5-10-Methylenetetrahydrofolate => NAD + 5-Methyltetrahydrofolate  (cytosol)

Subsystem: One carbon pool by folate